One subsystem of EMBL GEMs Paenibacillus assamensis DSM 18201, a genome-scale metabolic model of Paenibacillus assamensis DSM 18201: 4 reactions and 9 genes.
The model file names no subsystems; reactions are grouped by the subsystem or pathway that their identifiers have in BiGG, VMH, KEGG or MetaCyc, so a group may be only a fragment of its pathway.

reaction | equation | compartment | EC | gene rule | PMID
FMN reductase  NADPH dependent | FMN + H+ + NADPH → NADP+ + Flavin mononucleotide reduced | cytosol | - | - | -
Menaquinol oxidase  71 protons | 2 H+ [cytosol] + 0.5 O2 [cytosol] + Menaquinol 7 [cytosol] → H2O [cytosol] + 2 H+ [extracellular space] + Menaquinone 7 [cytosol] | several | - | WP_028593972.1 and WP_028593973.1 | -
NADH dehydrogenase  Menaquinone 7  no proton | H+ + NADH + Menaquinone 7 → NAD+ + Menaquinol 7 | cytosol | - | WP_028593905.1 or WP_028594059.1 or WP_028594068.1 | -
Menauinol oxidase  72 protons | 4 H+ [cytosol] + 0.5 O2 [cytosol] + Menaquinol 7 [cytosol] → H2O [cytosol] + 4 H+ [extracellular space] + Menaquinone 7 [cytosol] | several | - | WP_028595472.1 and WP_028595473.1 and WP_028595474.1 and WP_028595475.1 | -

Subsystem: Membrane bioenergetics